521392.9 (emmamglass/ProbioticsAndWomensHealth): Methane metabolism
Organism: Helcobacillus massiliensis
8 reactions and 8 genes.
The model file names no subsystems; reactions are grouped by the subsystem or pathway that their identifiers have in BiGG, VMH, KEGG or MetaCyc, so a group may be only a fragment of its pathway.
Identifiers like dva:DAD186_15580 are KEGG genes, often of other species, which seem to stand in for this genome's matching genes.

1. 5,10-methylenetetrahydromethanopterin:glycine hydroxymethyltransferase, EC 2.1.2.-, 2.1.2.1
   H4MPT + L-Serine ⇌ 5,10-Methylenetetrahydromethanopterin + H2O + Glycine  (cytosol)
   Genes: dva:DAD186_15580 or aji:C0Z10_10315

2. Phosphofructokinase, EC 2.7.1.11
   ATP + D-fructose-6-phosphate ⇌ D-fructose-1,6-bisphosphate + ADP + H+  (cytosol)
   Genes: dva:DAD186_07010

3. Fructose-Bisphosphate Aldolase, Putative, EC 4.1.2.13
   Glycerone-phosphate + Glyceraldehyde3-phosphate ⇌ D-fructose-1,6-bisphosphate  (cytosol)
   Genes: brv:CFK39_05410

4. (2S)-Lactyl-2-Diphospho-5'-Guanosine:7,8-Didemethyl-8-Hydroxy-5-Deazariboflavin Lactylphosphotransferase, EC 2.7.8.28
   7,8-didemethyl-8-hydroxy-5-deazariboflavin + lactyl-(2)-diphospho-(5')-guanosine → 10-[(2S,3S,4R)-5-{[(1S)-1-carboxylatoethyl phosphonato]oxy}-2,3,4-trihydroxypentyl]-8-hydroxy- 2,4-dioxo-2H,3H,4H,10H-pyrimido[4,5-b]quinolin-3-ide + H+ + GMP  (cytosol)
   Genes: oek:FFI11_000580

5. L-glutamate:coenzyme F420-0 ligase (GDP-forming), EC 6.3.2.31
   10-[(2S,3S,4R)-5-{[(1S)-1-carboxylatoethyl phosphonato]oxy}-2,3,4-trihydroxypentyl]-8-hydroxy- 2,4-dioxo-2H,3H,4H,10H-pyrimido[4,5-b]quinolin-3-ide + L-Glutamate + GTP → Coenzyme F420-1 + Phosphate + GDP + H+  (cytosol)
   Genes: cphy:B5808_11995

6. L-glutamate:coenzyme F420-1 ligase (GDP-forming), EC 6.3.2.34
   Coenzyme F420-1 + L-Glutamate + GTP → Coenzyme F420 + Phosphate + GDP + H+  (cytosol)
   Genes: cphy:B5808_11995

7. carbon-monoxide,water:ferredoxin oxidoreductase, EC 1.2.7.4
   CO2 + 3 H+ + Reducedferredoxin ⇌ CO + H2O + Oxidizedferredoxin  (cytosol)
   Genes: cthm:CFE_0172

8. Coenzyme B:coenzyme M:methanophenazine oxidoreductase, EC 1.8.98.1
   CoM-S-S-CoB + Dihydromethanophenazine ⇌ HTP + Methanophenazine + CoM  (cytosol)
   Genes: mhz:Metho_1043

Genes: cphy:B5808_11995, dva:DAD186_15580, aji:C0Z10_10315, dva:DAD186_07010, oek:FFI11_000580, cthm:CFE_0172, mhz:Metho_1043, brv:CFK39_05410